Chorismate biosynthesis in Amycolatopsis australiensis

Class: Metabolic intermediate biosynthesis. Proteins placed by automatic annotation (unreviewed entries).

Sub-pathway: chorismate from D-erythrose 4-phosphate and phosphoenolpyruvate
Step 1 of 7: 3-deoxy-7-phosphoheptulonate synthase (EC 2.5.1.54). Genes: SAMN04489730_7381 (A0A1K1T0P4), SAMN04489730_7519 (A0A1K1T1F0)
  D-erythrose 4-phosphate + phosphoenolpyruvate + H2O = 7-phospho-2-dehydro-3-deoxy-D-arabino-heptonate + phosphate [RHEA:14717]
Step 2 of 7: 3-dehydroquinate synthase (EC 4.2.3.4). Genes: aroB (SAMN04489730_7107, A0A1K1SXC9)
  7-phospho-2-dehydro-3-deoxy-D-arabino-heptonate = 3-dehydroquinate + phosphate [RHEA:21968]
Step 3 of 7: 3-dehydroquinate dehydratase (EC 4.2.1.10). Genes: aroQ (SAMN04489730_7106, A0A1K1SXZ8)
  3-dehydroquinate = 3-dehydroshikimate + H2O [RHEA:21096]
Step 4 of 7: shikimate dehydrogenase (NADP(+)) (EC 1.1.1.25); quinate/shikimate dehydrogenase [NAD(P)(+)] (EC 1.1.1.282); quinate/shikimate dehydrogenase (NAD(+)) (EC 1.1.1.24). Genes: aroE (SAMN04489730_5766, A0A1K1SJA9)
  shikimate + NADP(+) = 3-dehydroshikimate + NADPH + H(+) [RHEA:17737]
  shikimate + NAD(+) = 3-dehydroshikimate + NADH + H(+) [RHEA:17741]
  L-quinate + NAD(+) = 3-dehydroquinate + NADH + H(+) [RHEA:22364]
Step 5 of 7: shikimate kinase (EC 2.7.1.71). Genes: aroK (SAMN04489730_7108, A0A1K1SXD6)
  shikimate + ATP = 3-phosphoshikimate + ADP + H(+) [RHEA:13121]
Step 6 of 7: 3-phosphoshikimate 1-carboxyvinyltransferase (EC 2.5.1.19). Genes: aroA (SAMN04489730_2790, A0A1K1R786)
  3-phosphoshikimate + phosphoenolpyruvate = 5-O-(1-carboxyvinyl)-3-phosphoshikimate + phosphate [RHEA:21256]
Step 7 of 7: chorismate synthase (EC 4.2.3.5). Genes: aroC (SAMN04489730_7109, A0A1K1SXA2)
  5-O-(1-carboxyvinyl)-3-phosphoshikimate = chorismate + phosphate [RHEA:21020]
